Photosynthesis > calvin cycle > transketolase
Brassica rapa, MapMan bin assignment (PLAZA 5.0)

Identifier: 1.2.7
Parent bin: Photosynthesis > calvin cycle

Genes assigned to this bin (3):
- BraA05t19500Z
- BraA09t40723Z
- BraA04t15864Z
